# Biosynthesis of various antibiotics - Umezawaea sp. Da 62-37
KEGG pathway ume00998
Organism: Umezawaea sp. Da 62-37 (Prokaryotes > Bacteria > Actinomycetota > Umezawaea)
Derived from the reference map by orthology, which does not show that the pathway is active here.
Class: Metabolism > Biosynthesis of other secondary metabolites

Reactions
  Anthraniloyl-CoA => 2-Methylquinolin-4-ol. Anthraniloyl-CoA + 2 Malonyl-CoA <=> 2-Methylquinolin-4-ol + 3 CO2 + 3 CoA (R12049, EC 2.3.1.-). Catalysed by acyl carrier protein: RM788_07325, RM788_11805, RM788_13470, RM788_35435, RM788_40995, RM788_44450, RM788_44470, RM788_45995, RM788_50370.
  L-Aspartate => (2S)-2-Nitrobutanedioate. L-Aspartate + 3 NADPH + 3 H+ + 3 Oxygen <=> (2S)-2-Nitrobutanedioate + 3 NADP+ + 4 H2O (R12907, EC 1.14.13.248). Catalysed by L-aspartate N-monooxygenase (nitrosuccinate-forming): RM788_05840, RM788_07360, RM788_32275.
  (2S)-2-Nitrobutanedioate => Nitrite. (2S)-2-Nitrobutanedioate <=> Fumarate + Nitrite (R12947, EC 4.3.99.5). Catalysed by nitrosuccinate lyase: pcaB (RM788_05835), pcaB (RM788_07365).
  O-Phospho-L-serine => N-[(2S)-2-Amino-2-carboxyethyl]-L-glutamate. O-Phospho-L-serine + L-Glutamate <=> N-[(2S)-2-Amino-2-carboxyethyl]-L-glutamate + Orthophosphate (R11705, EC 2.5.1.140). Catalysed by N-(2-amino-2-carboxyethyl)-L-glutamate synthase: sbnA (RM788_01915), sbnA (RM788_41040), sbnA (RM788_46470).
